Pyruvate fermentation to lactate in Panurus biarmicus

Class: Fermentation. Proteins placed by automatic annotation (unreviewed entries).

Sub-pathway: (S)-lactate from pyruvate
Step 1 of 1: L-lactate dehydrogenase (EC 1.1.1.27). Genes: Ldhb (PANBIA_R07041, A0A7K6M6F9), Ldha (PANBIA_R08945, A0A7K6M7M4)
  (S)-lactate + NAD(+) = pyruvate + NADH + H(+) [RHEA:23444]
